Pathway: Alanine, aspartate and glutamate metabolism - Cryptococcus bacillisporus
KEGG pathway cbas00250
Organism: Cryptococcus bacillisporus (Eukaryotes > Fungi > Basidiomycetes > Tremellomycetes)
Projected from a reference pathway through KEGG orthologs, so not all of it need apply to this organism.
Class: Metabolism > Amino acid metabolism

GABA (gamma-Aminobutyrate) shunt (module M00027, complete in this genome)
1) L-Glutamate => 4-Aminobutanoate. L-Glutamate <=> 4-Aminobutanoate + CO2 (R00261, EC 4.1.1.15). Catalysed by glutamate decarboxylase: I312_106694 (91986737).
2) 4-Aminobutanoate <=> Succinate semialdehyde. 4-Aminobutanoate + 2-Oxoglutarate <=> Succinate semialdehyde + L-Glutamate (R01648, EC 2.6.1.19). Catalysed by 4-aminobutyrate aminotransferase: I312_102154 (91982202); 4-aminobutyrate aminotransferase / (S)-3-amino-2-methylpropionate transaminase: I312_100471 (91980519), I312_104356 (91984401).
3) Succinate semialdehyde => Succinate. Succinate semialdehyde + NAD+ + H2O <=> Succinate + NADH + H+ (R00713, EC 1.2.1.16). Catalysed by succinate-semialdehyde dehydrogenase / glutarate-semialdehyde dehydrogenase: I312_100512 (91980560), I312_106245 (91986288). Alternatively: Succinate semialdehyde + NADP+ + H2O <=> Succinate + NADPH + H+ (R00714, EC 1.2.1.16, 1.2.1.79). Catalysed by succinate-semialdehyde dehydrogenase / glutarate-semialdehyde dehydrogenase: I312_100512, I312_106245.

Further reactions
L-Glutamate <=> Ammonia + 2-Oxoglutarate. L-Glutamate + NAD+ + H2O <=> 2-Oxoglutarate + Ammonia + NADH + H+ (R00243, EC 1.4.1.2). Catalysed by glutamate dehydrogenase: I312_106803 (91986846).
L-Glutamine + 2-Oxoglutarate => L-Glutamate. 2 L-Glutamate + NAD+ <=> L-Glutamine + 2-Oxoglutarate + NADH + H+ (R00093, EC 1.4.1.14). Catalysed by glutamate synthase (NADH): I312_103360 (91983405).
L-Glutamate <=> Ammonia + 2-Oxoglutarate. L-Glutamate + NADP+ + H2O <=> 2-Oxoglutarate + Ammonia + NADPH + H+ (R00248, EC 1.4.1.4). Catalysed by glutamate dehydrogenase (NADP+): I312_101756 (91981804).
L-Glutamate => L-Glutamine. ATP + L-Glutamate + Ammonia <=> ADP + Orthophosphate + L-Glutamine (R00253, EC 6.3.1.2). Catalysed by glutamine synthetase: I312_101008 (91981056), I312_101267 (91981315).
L-Glutamine => Ammonia + L-Glutamate. L-Glutamine + H2O <=> L-Glutamate + Ammonia (R00256, EC 6.3.5.5). Catalysed by carbamoyl-phosphate synthase large subunit: I312_105965 (91986009); carbamoyl-phosphate synthase small subunit: I312_100561 (91980609); carbamoyl-phosphate synthase / aspartate carbamoyltransferase: I312_101101 (91981149).
L-Glutamine => Carbamoyl phosphate. 2 ATP + L-Glutamine + HCO3- + H2O <=> 2 ADP + Orthophosphate + L-Glutamate + Carbamoyl phosphate (R00575, EC 6.3.5.5). Catalysed by carbamoyl-phosphate synthase large subunit: I312_105965; carbamoyl-phosphate synthase small subunit: I312_100561; carbamoyl-phosphate synthase / aspartate carbamoyltransferase: I312_101101.
2-Oxoglutaramate => 2-Oxoglutarate. 2-Oxoglutaramate + H2O <=> 2-Oxoglutarate + Ammonia (R00269, EC 3.5.1.3). Catalysed by omega-amidase: I312_102219 (91982267).
L-Glutamine => D-Glucosamine 6-phosphate. L-Glutamine + D-Fructose 6-phosphate <=> L-Glutamate + D-Glucosamine 6-phosphate (R00768, EC 2.6.1.16). Catalysed by glutamine---fructose-6-phosphate transaminase (isomerizing): I312_100376 (91980424).
L-Glutamine => 5-Phosphoribosylamine. 5-Phosphoribosylamine + Diphosphate + L-Glutamate <=> L-Glutamine + 5-Phospho-alpha-D-ribose 1-diphosphate + H2O (R01072, EC 2.4.2.14). Catalysed by amidophosphoribosyltransferase: I312_102155 (91982203).
(S)-1-Pyrroline-5-carboxylate <=> L-Glutamate. (S)-1-Pyrroline-5-carboxylate + NAD+ + 2 H2O <=> L-Glutamate + NADH + H+ (R00707, EC 1.2.1.88). Catalysed by 1-pyrroline-5-carboxylate dehydrogenase: I312_105797 (91985842).
(S)-1-Pyrroline-5-carboxylate <=> L-Glutamate. (S)-1-Pyrroline-5-carboxylate + NADP+ + 2 H2O <=> L-Glutamate + NADPH + H+ (R00708, EC 1.2.1.88). Catalysed by 1-pyrroline-5-carboxylate dehydrogenase: I312_105797.
L-Alanine <=> Pyruvate. L-Alanine + 2-Oxoglutarate <=> Pyruvate + L-Glutamate (R00258, EC 2.6.1.2). Catalysed by alanine transaminase: I312_104847 (91984892).
L-Alanine => Pyruvate. L-Alanine + Glyoxylate <=> Pyruvate + Glycine (R00369, EC 2.6.1.44). Catalysed by alanine-glyoxylate transaminase / serine-glyoxylate transaminase / serine-pyruvate transaminase: I312_100703 (91980751).
2-Oxosuccinamate => Oxaloacetate. 2-Oxosuccinamate + H2O <=> Oxaloacetate + Ammonia (R00348, EC 3.5.1.3). Catalysed by omega-amidase: I312_102219.
L-Aspartate <=> Oxaloacetate. L-Aspartate + 2-Oxoglutarate <=> Oxaloacetate + L-Glutamate (R00355, EC 2.6.1.1). Catalysed by aspartate aminotransferase, mitochondrial: I312_105943 (91985987), I312_106415 (91986458).
L-Aspartate <=> L-Asparagine. ATP + L-Aspartate + L-Glutamine + H2O <=> AMP + Diphosphate + L-Asparagine + L-Glutamate (R00578, EC 6.3.5.4). Catalysed by asparagine synthase (glutamine-hydrolysing): I312_105623 (91985668).
L-Aspartate => N6-(1,2-Dicarboxyethyl)-AMP. GTP + IMP + L-Aspartate <=> GDP + Orthophosphate + N6-(1,2-Dicarboxyethyl)-AMP (R01135, EC 6.3.4.4). Catalysed by adenylosuccinate synthase: I312_102161 (91982209).
N6-(1,2-Dicarboxyethyl)-AMP => Fumarate. N6-(1,2-Dicarboxyethyl)-AMP <=> Fumarate + AMP (R01083, EC 4.3.2.2). Catalysed by adenylosuccinate lyase: I312_105009 (91985054).
L-Aspartate => N-Carbamoyl-L-aspartate. Carbamoyl phosphate + L-Aspartate <=> Orthophosphate + N-Carbamoyl-L-aspartate (R01397, EC 2.1.3.2). Catalysed by carbamoyl-phosphate synthase / aspartate carbamoyltransferase: I312_101101.
L-Aspartate => N-(L-Arginino)succinate. ATP + L-Citrulline + L-Aspartate <=> AMP + Diphosphate + N-(L-Arginino)succinate (R01954, EC 6.3.4.5). Catalysed by argininosuccinate synthase: I312_106749 (91986792).
N-(L-Arginino)succinate => Fumarate. N-(L-Arginino)succinate <=> Fumarate + L-Arginine (R01086, EC 4.3.2.1). Catalysed by argininosuccinate lyase: I312_102129 (91982177).

Modules complete in this genome
GABA (gamma-Aminobutyrate) shunt (M00027)
